# Peroxisome - Aestuariibaculum sp. YM273
KEGG pathway aest04146
Organism: Aestuariibaculum sp. YM273 (Prokaryotes > Bacteria > Bacteroidota > Aestuariibaculum)
Derived from the reference map by orthology, which does not show that the pathway is active here.
Class: Cellular Processes > Transport and catabolism

Peroxisomes are essential organelles that play a key role in redox signalling and lipid homeostasis. They contribute to many crucial metabolic processes such as fatty acid oxidation, biosynthesis of ether lipids and free radical detoxification. The biogenesis of peroxisomes starts with the early peroxins PEX3, PEX16 and PEX19 and proceeds via several steps. The import of membrane proteins into peroxisomes needs PEX19 for recognition, targeting and insertion via docking at PEX3. Matrix proteins in the cytosol are recognized by peroxisomal targeting signals (PTS) and transported to the docking complex at the peroxisomal membrane. Peroxisomes' deficiencies lead to severe and often fatal inherited peroxisomal disorders (PD). PDs are usually classified in two groups. The first group is disorders of peroxisome biogenesis which include Zellweger syndrome, and the second group is single peroxisomal enzyme deficiencies.

Genes:
- RBH94_10625: AMP-dependent synthetase/ligase [K01897; EC 6.2.1.3]
- RBH94_03225: mevalonate kinase [K00869; EC 2.7.1.36]
- RBH94_00070: NADP-dependent isocitrate dehydrogenase [K00031; EC 1.1.1.42]
- RBH94_01090: hydroxymethylglutaryl-CoA lyase [K01640; EC 4.1.3.4]
- RBH94_06360: superoxide dismutase [K04564; EC 1.15.1.1]
- RBH94_12190: superoxide dismutase [K04564; EC 1.15.1.1]
